L-homocysteine biosynthesis in Fusarium nygamai

Class: Amino-acid biosynthesis. Proteins placed by automatic annotation (unreviewed entries).

Sub-pathway: L-homocysteine from S-adenosyl-L-homocysteine
Step 1 of 1: adenosylhomocysteinase (EC 3.13.2.1). Genes: FNYG_04785 (A0A2K0WHJ8)
  S-adenosyl-L-homocysteine + H2O = L-homocysteine + adenosine [RHEA:21708]
